MapMan bin: Protein translocation > nucleus > nucleocytoplasmic transport > nuclear pore complex (NPC) > outer ring > scaffold nucleoporin (NUP75/85)
Species: Musa acuminata
Database: MapMan bin assignment (PLAZA 5.0)
Identifier: 23.5.1.1.1.5
Parent bin: Protein translocation > nucleus > nucleocytoplasmic transport > nuclear pore complex (NPC) > outer ring

Genes assigned to this bin (1):
- Ma06_g22680
